Acetoin degradation in Tumebacillus algifaecis

Class: Ketone degradation. Proteins placed by automatic annotation (unreviewed entries).

Other members. Genes: CIG75_07660 (A0A223D0H5)
